# Chromatin organisation > nucleosome remodeling > INO80 chromatin remodeling complex > component ARP5

Organism: Utricularia gibba
Source: MapMan bin assignment (PLAZA 5.0)

Genes assigned to this bin (1):
- unitig_0.g2789

Identifier: 12.4.3.2
Parent bin: Chromatin organisation > nucleosome remodeling > INO80 chromatin remodeling complex
